Protoheme biosynthesis in Candidatus Rickettsiella viridis

Class: Porphyrin-containing compound metabolism. Proteins placed by automatic annotation (unreviewed entries).

Sub-pathway: protoheme from protoporphyrin-IX
Step 1 of 1: protoporphyrin ferrochelatase (EC 4.98.1.1); coproporphyrin ferrochelatase (EC 4.99.1.9). Genes: hemH (RVIR1_10060, A0A2Z5UVF4)
  heme b + 2 H(+) = protoporphyrin IX + Fe(2+) [RHEA:22584]
  Fe-coproporphyrin III + 2 H(+) = coproporphyrin III + Fe(2+) [RHEA:49572]

Not placed at a step:
Other members. Genes: hemY (RVIR1_01720, A0A2Z5UTA0)
